Regulon: ORGLA08G0138700 targets
Species: Oryza glaberrima
Database: PlantRegMap

Genes with the motif in their promoter (327):
EPlOGLG00000016102, ORGLA12G0029600, ORGLA06G0158600, ORGLA06G0188000, EPlOGLG00000009211, ORGLA03G0063100, ORGLA04G0066300, EPlOGLG00000010489, ORGLA06G0128500, ORGLA04G0272300, ORGLA05G0014300, ORGLA05G0201700, EPlOGLG00000011256, EPlOGLG00000029595, ORGLA02G0215900, EPlOGLG00000038496, ORGLA02G0025100, ORGLA05G0124400, EPlOGLG00000013789, ORGLA09G0027800, EPlOGLG00000037718, G4-2, EPlOGLG00000001302, ORGLA12G0119400, EPlOGLG00000032732,
ORGLA07G0074600, ORGLA02G0033500, ORGLA10G0141400, EPlOGLG00000005219, ORGLA12G0044400, ORGLA10G0005800, EPlOGLG00000007616, EPlOGLG00000028271, EPlOGLG00000033011, ORGLA03G0171200, EPlOGLG00000011591, EPlOGLG00000034748, EPlOGLG00000000798, ORGLA08G0190100, EPlOGLG00000016723, ORGLA01G0333700, EPlOGLG00000007085, EPlOGLG00000010317, EPlOGLG00000010314, ORGLA06G0196000, EPlOGLG00000001248, EPlOGLG00000026382, ORGLA01G0373800, ORGLA08G0227700, EPlOGLG00000040007,
ORGLA02G0014000, EPlOGLG00000008310, EPlOGLG00000010388, EPlOGLG00000013642, EPlOGLG00000017197, EPlOGLG00000020505, ORGLA08G0090300, ORGLA03G0283200, ORGLA06G0126900, EPlOGLG00000005018, ORGLA12G0176500, EPlOGLG00000040181, EPlOGLG00000033225, EPlOGLG00000016574, EPlOGLG00000010745, EPlOGLG00000029548, EPlOGLG00000038712, EPlOGLG00000004924, ORGLA01G0000700, ORGLA06G0161400, ORGLA09G0055000, EPlOGLG00000013257, ORGLA08G0199200, EPlOGLG00000002752, ORGLA03G0006700,
EPlOGLG00000015555, ORGLA05G0191500, ORGLA11G0166400, EPlOGLG00000035528, EPlOGLG00000002016, EPlOGLG00000034500, ORGLA02G0321000, EPlOGLG00000024918, EPlOGLG00000033667, ORGLA04G0061400, ORGLA12G0037300, EPlOGLG00000035645, EPlOGLG00000018975, EPlOGLG00000021907, ORGLA11G0159700, EPlOGLG00000015944, EPlOGLG00000034307, EPlOGLG00000040393, ORGLA05G0159500, EPlOGLG00000035097, EPlOGLG00000039336, EPlOGLG00000017711, EPlOGLG00000003678, EPlOGLG00000008797, ORGLA11G0094300,
EPlOGLG00000024953, EPlOGLG00000026173, ORGLA07G0072400, EPlOGLG00000025263, ORGLA04G0032200, ORGLA07G0027300, EPlOGLG00000022282, ORGLA04G0231000, ORGLA04G0043000, ORGLA03G0168400, EPlOGLG00000030257, ORGLA03G0017000, ORGLA09G0021100, EPlOGLG00000012630, ORGLA02G0312500, EPlOGLG00000005243, ORGLA01G0127900, EPlOGLG00000019156, ORGLA10G0137700, EPlOGLG00000001030, EPlOGLG00000005682, EPlOGLG00000040013, ORGLA12G0009800, EPlOGLG00000017190, EPlOGLG00000008477,
EPlOGLG00000017376, EPlOGLG00000038020, ORGLA12G0120000, EPlOGLG00000034154, ORGLA06G0222400, ORGLA08G0124100, EPlOGLG00000013300, EPlOGLG00000019774, ORGLA05G0027200, EPlOGLG00000013343, EPlOGLG00000019386, ORGLA08G0075200, EPlOGLG00000010638, EPlOGLG00000023025, EPlOGLG00000011280, ORGLA12G0051700, ORGLA06G0252700, EPlOGLG00000023484, EPlOGLG00000009585, EPlOGLG00000026257, EPlOGLG00000034622, EPlOGLG00000023034, ORGLA06G0029300, EPlOGLG00000022708, EPlOGLG00000016326,
ORGLA08G0157600, EPlOGLG00000040404, EPlOGLG00000006270, EPlOGLG00000021978, EPlOGLG00000003671, EPlOGLG00000017692, EPlOGLG00000014056, ORGLA02G0112700, EPlOGLG00000011296, EPlOGLG00000028929, ORGLA01G0116300, EPlOGLG00000013454, ORGLA03G0061200, EPlOGLG00000007583, EPlOGLG00000019430, ORGLA10G0004200, ORGLA04G0228000, ORGLA06G0023300, ORGLA09G0132900, ORGLA06G0185900, ORGLA01G0259100, ORGLA04G0110800, ORGLA01G0364100, ORGLA12G0150100, ORGLA02G0270500,
ORGLA07G0236600, EPlOGLG00000027465, EPlOGLG00000035857, EPlOGLG00000033822, ORGLA01G0275600, EPlOGLG00000030965, ORGLA09G0065400, ORGLA02G0233100, ORGLA07G0225600, ORGLA06G0078000, ORGLA01G0163900, ORGLA12G0112000, EPlOGLG00000022548, EPlOGLG00000040530, ORGLA05G0140700, EPlOGLG00000004642, ORGLA06G0274800, EPlOGLG00000028234, ORGLA01G0033600, EPlOGLG00000013421, EPlOGLG00000017939, EPlOGLG00000027734, EPlOGLG00000009462, ORGLA09G0030400, ORGLA10G0082000,
EPlOGLG00000005911, EPlOGLG00000026053, ORGLA03G0358300, EPlOGLG00000000819, EPlOGLG00000006373, EPlOGLG00000019798, EPlOGLG00000013281, EPlOGLG00000021568, ORGLA01G0121000, ORGLA08G0060700, ORGLA06G0249500, ORGLA04G0098700, EPlOGLG00000020570, ORGLA03G0359300, EPlOGLG00000038539, ORGLA03G0094900, EPlOGLG00000020794, ORGLA03G0394000, EPlOGLG00000010873, EPlOGLG00000033088, ORGLA05G0083900, EPlOGLG00000013936, EPlOGLG00000004652, EPlOGLG00000019328, EPlOGLG00000027976,
EPlOGLG00000001435, ORGLA12G0014300, ORGLA02G0302000, EPlOGLG00000002936, EPlOGLG00000020523, EPlOGLG00000006909, EPlOGLG00000017926, EPlOGLG00000024721, EPlOGLG00000022882, EPlOGLG00000015064, ORGLA06G0261900, EPlOGLG00000002477, EPlOGLG00000002916, EPlOGLG00000004723, EPlOGLG00000037149, EPlOGLG00000014078, EPlOGLG00000004362, ORGLA12G0074100, EPlOGLG00000013745, EPlOGLG00000017016, ORGLA06G0064100, EPlOGLG00000012591, ORGLA09G0049200, ORGLA07G0167000, ORGLA05G0115500,
EPlOGLG00000033170, EPlOGLG00000014055, EPlOGLG00000013598, ORGLA11G0007500, EPlOGLG00000018250, EPlOGLG00000013400, ORGLA02G0177600, EPlOGLG00000014767, EPlOGLG00000038453, EPlOGLG00000019359, EPlOGLG00000006505, EPlOGLG00000010324, EPlOGLG00000017208, EPlOGLG00000016880, EPlOGLG00000036408, EPlOGLG00000004154, EPlOGLG00000011306, ORGLA02G0078800, EPlOGLG00000023486, EPlOGLG00000013311, EPlOGLG00000006437, EPlOGLG00000011946, ORGLA05G0035800, EPlOGLG00000040743, ORGLA02G0127200,
EPlOGLG00000025333, EPlOGLG00000015891, ORGLA08G0104900, ORGLA04G0204200, EPlOGLG00000008963, EPlOGLG00000004938, EPlOGLG00000017323, ORGLA04G0007900, ORGLA02G0360400, EPlOGLG00000041068, EPlOGLG00000035268, ORGLA03G0241400, EPlOGLG00000019049, EPlOGLG00000001056, ORGLA02G0349400, EPlOGLG00000026324, EPlOGLG00000038518, EPlOGLG00000040334, EPlOGLG00000018804, ORGLA11G0169500, ORGLA06G0159800, EPlOGLG00000033752, EPlOGLG00000026914, ORGLA05G0109300, EPlOGLG00000026062,
ORGLA12G0166100, ORGLA03G0254700, EPlOGLG00000040195, EPlOGLG00000006043, ORGLA08G0067600, EPlOGLG00000010478, EPlOGLG00000011592, EPlOGLG00000025046, EPlOGLG00000025351, EPlOGLG00000024467, EPlOGLG00000040207, ORGLA01G0300200, EPlOGLG00000034958, ORGLA12G0168800, ORGLA02G0088300, EPlOGLG00000032423, ORGLA07G0069400, EPlOGLG00000011002, EPlOGLG00000029721, EPlOGLG00000002562, ORGLA01G0408000, EPlOGLG00000022809, EPlOGLG00000007685, ORGLA03G0342100, ORGLA12G0053500,
EPlOGLG00000016901, EPlOGLG00000027166
